Ubiquinone and other terpenoid-quinone biosynthesis - Bombyx mandarina (wild silkworm)
KEGG pathway bman00130
Organism: Bombyx mandarina (wild silkworm) (Eukaryotes > Animals > Insects > Lepidoptera)
Genes are placed on KEGG's reference pathway by orthology. The organism may not use every step.
Class: Metabolism > Metabolism of cofactors and vitamins

Ubiquinone biosynthesis, eukaryotes, 4-hydroxybenzoate + polyprenyl-PP => ubiquinone (module M00128, complete in this genome)
(1) 4-Hydroxybenzoate + all-trans-Polyprenyl diphosphate => 4-Hydroxy-3-polyprenylbenzoate. all-trans-Polyprenyl diphosphate + 4-Hydroxybenzoate <=> 4-Hydroxy-3-polyprenylbenzoate + Diphosphate (R05000, EC 2.5.1.39). Catalysed by 4-hydroxybenzoate polyprenyltransferase: Coq2 (114242812).
(2) 4-Hydroxy-3-polyprenylbenzoate => 3,4-Dihydroxy-5-polyprenylbenzoate. 4-Hydroxy-3-polyprenylbenzoate + 2 Reduced [2Fe-2S] ferredoxin + Oxygen + 2 H+ <=> 3,4-Dihydroxy-5-polyprenylbenzoate + 2 Oxidized [2Fe-2S] ferredoxin + H2O (R08770, EC 1.14.15.45). Catalysed by 4-hydroxy-3-polyprenylbenzoate 5-hydroxylase / 2-methoxy-6-polyprenylphenol 4-hydroxylase: Coq6 (114247814).
(3) 3,4-Dihydroxy-5-polyprenylbenzoate => 3-Methoxy-4-hydroxy-5-polyprenylbenzoate. 3,4-Dihydroxy-5-polyprenylbenzoate + S-Adenosyl-L-methionine <=> 3-Methoxy-4-hydroxy-5-polyprenylbenzoate + S-Adenosyl-L-homocysteine (R08771, EC 2.1.1.114). Catalysed by polyprenyldihydroxybenzoate methyltransferase / 3-demethylubiquinol 3-O-methyltransferase: 114245597.
(4) 3-Methoxy-4-hydroxy-5-polyprenylbenzoate => 2-Polyprenyl-6-methoxyphenol. 3-Methoxy-4-hydroxy-5-polyprenylbenzoate <=> 2-Polyprenyl-6-methoxyphenol + CO2 (R08772, EC 4.1.1.130). Catalysed by 4-hydroxy-3-methoxy-5-polyprenylbenzoate decarboxylase: Coq4 (114247179).
(5) 2-Polyprenyl-6-methoxyphenol => 2-Methoxy-6-all-trans-polyprenyl-1,4-benzoquinol. 2-Polyprenyl-6-methoxyphenol + 2 Reduced [2Fe-2S] ferredoxin + Oxygen + 2 H+ <=> 2-Methoxy-6-all-trans-polyprenyl-1,4-benzoquinol + 2 Oxidized [2Fe-2S] ferredoxin + H2O (R13426, EC 1.14.15.46). Catalysed by 4-hydroxy-3-polyprenylbenzoate 5-hydroxylase / 2-methoxy-6-polyprenylphenol 4-hydroxylase: Coq6.
(6) 2-Methoxy-6-all-trans-polyprenyl-1,4-benzoquinol => 5-Methoxy-2-methyl-3-(all-trans-polyprenyl)benzene-1,4-diol. S-Adenosyl-L-methionine + 2-Methoxy-6-all-trans-polyprenyl-1,4-benzoquinol <=> S-Adenosyl-L-homocysteine + 5-Methoxy-2-methyl-3-(all-trans-polyprenyl)benzene-1,4-diol (R09737, EC 2.1.1.201). Catalysed by 2-methoxy-6-polyprenyl-1,4-benzoquinol methylase: Coq5 (114246307).
(7) 5-Methoxy-2-methyl-3-(all-trans-polyprenyl)benzene-1,4-diol <=> 2-Polyprenyl-3-methyl-6-methoxy-1,4-benzoquinone. Reaction R13456. No gene is listed for this step.
(8) 2-Polyprenyl-3-methyl-6-methoxy-1,4-benzoquinone => 2-Polyprenyl-3-methyl-5-hydroxy-6-methoxy-1,4-benzoquinone. 2-Polyprenyl-3-methyl-6-methoxy-1,4-benzoquinone + NADH + Oxygen <=> 2-Polyprenyl-3-methyl-5-hydroxy-6-methoxy-1,4-benzoquinone + NAD+ + H2O (R13408, EC 1.14.13.253). Catalysed by 3-demethoxyubiquinone 3-hydroxylase (NADH): Coq7 (114250681).
(9) 2-Polyprenyl-3-methyl-5-hydroxy-6-methoxy-1,4-benzoquinone <=> Ubiquinone. 2-Polyprenyl-3-methyl-5-hydroxy-6-methoxy-1,4-benzoquinone + S-Adenosyl-L-methionine <=> Ubiquinone + S-Adenosyl-L-homocysteine (R08781, EC 2.1.1.64). Catalysed by polyprenyldihydroxybenzoate methyltransferase / 3-demethylubiquinol 3-O-methyltransferase: 114245597.

Further reactions
  5-Methoxy-2-methyl-3-(all-trans-polyprenyl)benzene-1,4-diol => 3-Demethylubiquinol. 5-Methoxy-2-methyl-3-(all-trans-polyprenyl)benzene-1,4-diol + Reduced acceptor + Oxygen <=> 3-Demethylubiquinol + Acceptor + H2O (R12067, EC 1.14.99.60). Catalysed by 3-demethoxyubiquinol 3-hydroxylase: Coq7.
  Vitamin K1 epoxide => Phylloquinone. Phylloquinone + Oxidized dithiothreitol + H2O <=> Vitamin K1 epoxide + Dithiothreitol (R03511, EC 1.17.4.4). Catalysed by vitamin-K-epoxide reductase (warfarin-sensitive): Vkor (114252611).
  Links 2-Polyprenyl-3-methyl-6-methoxy-1,4-benzoquinone and 2-Polyprenyl-3-methyl-5-hydroxy-6-methoxy-1,4-benzoquinone. 2-Polyprenyl-3-methyl-6-methoxy-1,4-benzoquinone + Reduced acceptor + Oxygen <=> 2-Polyprenyl-3-methyl-5-hydroxy-6-methoxy-1,4-benzoquinone + Acceptor + H2O (R08775, EC 1.14.13.-). Catalysed by 3-demethoxyubiquinol 3-hydroxylase: Coq7.
  2,3-Epoxymenaquinone => Menaquinone. 2,3-Epoxymenaquinone + Dithiothreitol <=> Menaquinone + Oxidized dithiothreitol + H2O (R09992, EC 1.17.4.4). Catalysed by vitamin-K-epoxide reductase (warfarin-sensitive): Vkor.
  L-Tyrosine => 3-(4-Hydroxyphenyl)pyruvate. L-Tyrosine + 2-Oxoglutarate <=> 3-(4-Hydroxyphenyl)pyruvate + L-Glutamate (R00734, EC 2.6.1.5). Catalysed by tyrosine aminotransferase: Tat (114248338).
  4-Coumarate => p-Coumaroyl-CoA. ATP + 4-Coumarate + CoA <=> AMP + Diphosphate + p-Coumaroyl-CoA (R01616, EC 6.2.1.12). Catalysed by 4-coumarate--CoA ligase: 114240279, 114240897, 114241032, 114241923, 114241934, 114241936, 114243000, 114244121, 114245754, 114245759, 114245781, 114245805, 114247768, 114250368, 114252507, 114252626, 114253410, 114253497.
  2-Hexaprenyl-3-methyl-5-hydroxy-6-methoxy-1,4-benzoquinone => Ubiquinone. 2-Hexaprenyl-3-methyl-5-hydroxy-6-methoxy-1,4-benzoquinone + S-Adenosyl-L-methionine <=> Ubiquinone-6 + S-Adenosyl-L-homocysteine (R02175, EC 2.1.1.64). Catalysed by polyprenyldihydroxybenzoate methyltransferase / 3-demethylubiquinol 3-O-methyltransferase: 114245597.
  S-Adenosyl-L-methionine + 3-Demethylubiquinone-9 <=> S-Adenosyl-L-homocysteine + Ubiquinone-9 (R07235, EC 2.1.1.64). Catalysed by polyprenyldihydroxybenzoate methyltransferase / 3-demethylubiquinol 3-O-methyltransferase: 114245597.
  2-Polyprenyl-6-methoxyphenol + Oxygen <=> 2-Polyprenyl-6-methoxy-1,4-benzoquinone + H2O (R08773, EC 1.14.13.-). Catalysed by 4-hydroxy-3-polyprenylbenzoate 5-hydroxylase / 2-methoxy-6-polyprenylphenol 4-hydroxylase: Coq6.
  2-Polyprenyl-6-methoxy-1,4-benzoquinone + S-Adenosyl-L-methionine <=> 2-Polyprenyl-3-methyl-6-methoxy-1,4-benzoquinone + S-Adenosyl-L-homocysteine (R08774). Catalysed by 2-methoxy-6-polyprenyl-1,4-benzoquinol methylase: Coq5.

Modules complete in this genome
  Ubiquinone biosynthesis, eukaryotes, 4-hydroxybenzoate + polyprenyl-PP => ubiquinone (M00128)
